Organism: Beta vulgaris
Source: MapMan bin assignment (PLAZA 5.0)

Genes assigned to this bin (1):
- EL10Ac4g09829

MapMan bin: RNA processing > pre-mRNA splicing > U2-type-intron-specific major spliceosome > U4/U6 U5 small nuclear ribonucleoprotein particle (snRNP) > protein factor (SNU23)
Identifier: 16.2.1.5.2
Parent bin: RNA processing > pre-mRNA splicing > U2-type-intron-specific major spliceosome > U4/U6 U5 small nuclear ribonucleoprotein particle (snRNP)
